Organism: Flavobacterium rivulicola. Proteins placed by automatic annotation (unreviewed entries).

Sub-pathway: 3-deoxy-D-manno-octulosonate from D-ribulose 5-phosphate
Step 2 of 3: 3-deoxy-8-phosphooctulonate synthase (EC 2.5.1.55). Genes: kdsA (HKT18_05770, A0A7Y3R996)
  D-arabinose 5-phosphate + phosphoenolpyruvate + H2O = 3-deoxy-alpha-D-manno-2-octulosonate-8-phosphate + phosphate [RHEA:14053]

Pathway: 3-deoxy-D-manno-octulosonate biosynthesis (carbohydrate biosynthesis) in Flavobacterium rivulicola.
